Organism: Marivirga sericea. Proteins placed by automatic annotation (unreviewed entries).

Sub-pathway: S-adenosyl-L-methionine from L-methionine
Step 1 of 1: methionine adenosyltransferase (EC 2.5.1.6). Genes: metK (SAMN05661096_02927, A0A1X7KNG7)
  L-methionine + ATP + H2O = S-adenosyl-L-methionine + phosphate + diphosphate [RHEA:21080]

Pathway: S-adenosyl-L-methionine biosynthesis (amino-acid biosynthesis) in Marivirga sericea.
